Protoporphyrin-IX biosynthesis in Flagellimonas hymeniacidonis

Class: Porphyrin-containing compound metabolism. Proteins placed by automatic annotation (unreviewed entries).

Sub-pathway: 5-aminolevulinate from L-glutamyl-tRNA(Glu)
Step 1 of 2: glutamyl-tRNA reductase (EC 1.2.1.70). Genes: hemA (FVB32_04220, A0A5C8V8D5)
  (S)-4-amino-5-oxopentanoate + tRNA(Glu) + NADP(+) = L-glutamyl-tRNA(Glu) + NADPH + H(+) [RHEA:12344]
Step 2 of 2: glutamate-1-semialdehyde 2,1-aminomutase (EC 5.4.3.8). Genes: hemL (FVB32_08640, A0A5C8VA95)
  (S)-4-amino-5-oxopentanoate = 5-aminolevulinate [RHEA:14265]

Sub-pathway: coproporphyrinogen-III from 5-aminolevulinate
Step 1 of 4: porphobilinogen synthase (EC 4.2.1.24). Genes: hemB (FVB32_04260, A0A5C8V9N9)
  2 5-aminolevulinate = porphobilinogen + 2 H2O + H(+) [RHEA:24064]
Step 4 of 4: uroporphyrinogen decarboxylase (EC 4.1.1.37). Genes: hemE (FVB32_04235, A0A5C8V7Z0)
  uroporphyrinogen III + 4 H(+) = coproporphyrinogen III + 4 CO2 [RHEA:19865]

Sub-pathway: protoporphyrinogen-IX from coproporphyrinogen-III (AdoMet route)
Step 1 of 1: coproporphyrinogen dehydrogenase (EC 1.3.98.3). Genes: hemN (FVB32_02315, A0A5C8V5J5)
  coproporphyrinogen III + 2 S-adenosyl-L-methionine = protoporphyrinogen IX + 2 5'-deoxyadenosine + 2 L-methionine + 2 CO2 [RHEA:15425]

Sub-pathway: protoporphyrin-IX from protoporphyrinogen-IX
Step 1 of 1. Genes: FVB32_04115 (A0A5C8V8B7)
  protoporphyrinogen IX + 3 A = protoporphyrin IX + 3 AH2 [RHEA:62000]
